# Vesicle trafficking > post-Golgi trafficking > vesicle tethering > TRAPP-II complex-specific components > component TRS130/CLUB

Organism: Eragrostis curvula
Source: MapMan bin assignment (PLAZA 5.0)

Genes assigned to this bin (1):
- EJB05_01199

Identifier: 22.3.4.6.2
Parent bin: Vesicle trafficking > post-Golgi trafficking > vesicle tethering > TRAPP-II complex-specific components
